# Protein modification > S-glutathionylation

Organism: Calamus simplicifolius
Source: MapMan bin assignment (PLAZA 5.0)

Protein modification > S-glutathionylation > glutaredoxin (22):
CALSI_Maker00002774, CALSI_Maker00010229, CALSI_Maker00016112, CALSI_Maker00018670, CALSI_Maker00020093, CALSI_Maker00021262, CALSI_Maker00024200, CALSI_Maker00024480, CALSI_Maker00024623, CALSI_Maker00025172, CALSI_Maker00026508, CALSI_Maker00027076, CALSI_Maker00028611, CALSI_Maker00031655, CALSI_Maker00035037, CALSI_Maker00036473, CALSI_Maker00036516, CALSI_Maker00036681, CALSI_Maker00040962, CALSI_Maker00040968, CALSI_Maker00041546, CALSI_Maker00041947

Identifier: 18.8
Parent bin: Protein modification
Child terms with annotated genes: Protein modification > S-glutathionylation > glutaredoxin (22)
